EMBL GEMs Desulfitobacterium dichloroeliminans LMG P 21439: Tyrosine, Tryptophan, and Phenylalanine Metabolism
Organism: Desulfitobacterium dichloroeliminans LMG P 21439
17 reactions and 20 genes.
The model file names no subsystems; reactions are grouped by the subsystem or pathway that their identifiers have in BiGG, VMH, KEGG or MetaCyc, so a group may be only a fragment of its pathway.

- D-Erythrose 4-phosphate + H2O + Phosphoenolpyruvate → 2-Dehydro-3-deoxy-D-arabino-heptonate 7-phosphate + Phosphate in the cytosol. 3-deoxy-D-arabino-heptulosonate 7-phosphate synthetase (EC 2.5.1.54), encoded by WP_015262110.1 or WP_015262746.1.
- 2-Dehydro-3-deoxy-D-arabino-heptonate 7-phosphate → 3-Dehydroquinate + Phosphate in the cytosol. 3-dehydroquinate synthase (EC 4.2.3.4), encoded by WP_015262851.1.
- 3-Dehydroquinate → 3-Dehydroshikimate + H2O in the cytosol. 3-dehydroquinate dehydratase, irreversible (EC 4.2.1.10), encoded by WP_015262839.1.
- 3-Dehydroshikimate + H+ + NADPH ⇌ NADP+ + Shikimate in the cytosol. Shikimate dehydrogenase (EC 1.1.1.282), encoded by WP_041219449.1.
- ATP + Shikimate → ADP + H+ + Shikimate 5-phosphate in the cytosol. Shikimate kinase (EC 2.7.1.71), encoded by WP_015262852.1.
- Phosphoenolpyruvate + Shikimate 5-phosphate ⇌ 5-O-(1-Carboxyvinyl)-3-phosphoshikimate + Phosphate in the cytosol. 3-phosphoshikimate 1-carboxyvinyltransferase (EC 2.5.1.19), encoded by WP_015262744.1.
- 5-O-(1-Carboxyvinyl)-3-phosphoshikimate → Chorismate + Phosphate in the cytosol. Chorismate synthase (EC 4.2.3.5), encoded by WP_015262853.1.
- Chorismate → Prephenate in the cytosol. Chorismate mutase (EC 5.4.99.5), encoded by WP_015262548.1 or WP_015262730.1 or WP_015262747.1.
- NAD+ + Prephenate → 3-(4-Hydroxyphenyl)pyruvate + CO2 + NADH in the cytosol. Prephenate dehydrogenase (EC 1.3.1.12), encoded by WP_015262745.1.
- 2-Oxoglutarate + L-Tyrosine ⇌ 3-(4-Hydroxyphenyl)pyruvate + L-Glutamate in the cytosol. Tyrosine transaminase (EC 2.6.1.1, 2.6.1.5, 2.6.1.57), encoded by WP_015261744.1 or WP_015262050.1 or WP_015262068.1 or WP_015262588.1 or WP_015262694.1 or WP_015263653.1.
- 2-Oxoglutarate + L-Phenylalanine ⇌ L-Glutamate + Phenylpyruvate in the cytosol. Phenylalanine transaminase (EC 2.6.1.9), encoded by WP_015261744.1 or WP_015262050.1 or WP_015262068.1 or WP_015262588.1 or WP_015262694.1 or WP_015263653.1.
- CoA + Phenylpyruvate + Ferredoxin (oxidized form 4:2) ⇌ CO2 + H+ + Phenylacetyl-CoA + Ferredoxin (reduced form 4:2) in the cytosol. Indolepyruvate ferredoxin oxidoreductase (phenylpyvurate), no gene assigned.
- CoA + Indolepyruvate + Ferredoxin (oxidized form 4:2) ⇌ CO2 + H+ + Ferredoxin (reduced form 4:2) + S-2-(indol-3-yl)acetyl-CoA in the cytosol. Indolepyruvate ferredoxin oxidoreductase, no gene assigned.
- H+ + Prephenate → CO2 + H2O + Phenylpyruvate in the cytosol. Prephenate dehydratase (EC 4.2.1.91), encoded by WP_015262548.1.
- H+ + Indolepyruvate ⇌ CO2 + Indole 3 acetaldehyde in the cytosol. Indole 3 pyruvate decarboxylase (EC 4.1.1.74), no gene assigned.
- H2O + L-Tryptophan ⇌ Indole + Ammonium + Pyruvate in the cytosol. Tryptophanase (L-tryptophan) (EC 4.1.99.1), encoded by WP_015260885.1.
- Indole + L-Serine → H2O + L-Tryptophan in the cytosol. Tryptophan synthase (indole) (EC 4.2.1.20), encoded by WP_015260856.1.

Genes: WP_015262548.1, WP_015262730.1, WP_015262747.1, WP_015262853.1, WP_015262110.1, WP_015262746.1, WP_015262851.1, WP_015262839.1, WP_015261744.1, WP_015262050.1, WP_015262068.1, WP_015262588.1, WP_015262694.1, WP_015263653.1, WP_015262745.1, WP_015262744.1, WP_041219449.1, WP_015262852.1, WP_015260885.1, WP_015260856.1